A KEGG organism pathway
Organism: Vibrio cidicii (Prokaryotes > Bacteria > other Gammaproteobacteria > Vibrio)
Derived from the reference map by orthology, which does not show that the pathway is active here.
Only part of this genome's gene assignments is listed here.

Genes:
  cysE (ACSEYT_13590): serine O-acetyltransferase [K00640; EC 2.3.1.30]

This pathway is Exopolysaccharide biosynthesis - Vibrio cidicii.
KEGG pathway vcid00543
Class: Metabolism > Glycan biosynthesis and metabolism
